Aromatic amino acid biosynthesis in Caldichromatium japonicum No.7

Genome GCF_011290485.1 (Gammaproteobacteria); 18 of 23 orthologous groups present.

- AroG1, 3-deoxy-D-arabino-heptulosonate 7-phosphate (DAHP) synthase (COG0722; EC 2.5.1.54): GWK36_RS11615 (WP_281352056.1, 355 aa)
- AroB, 3-dehydroquinate synthetase (COG0337; EC 4.2.3.4): GWK36_RS00200 (WP_166269033.1, 355 aa)
- AroQ, 3-dehydroquinate dehydratase (COG0757; EC 4.2.1.10): GWK36_RS08945 (WP_166270851.1, 153 aa)
- AroE, Shikimate 5-dehydrogenase (COG0169; EC 1.1.1.25): GWK36_RS10620 (WP_166271113.1, 275 aa)
- AroK, Shikimate kinase (COG0703; EC 2.7.1.71): GWK36_RS00205 (WP_166269035.1, 174 aa)
- AroA, 5-enolpyruvylshikimate-3-phosphate synthase (COG0128; EC 2.5.1.19): GWK36_RS04605 (WP_166270148.1, 444 aa)
- AroC, Chorismate synthase (COG0082; EC 4.2.3.5): GWK36_RS09880 (WP_166270993.1, 369 aa)
- PheA, Chorismate mutase (COG1605; EC 5.4.99.5): GWK36_RS08130 (WP_166270716.1, 366 aa)
- PheA2, Prephenate dehydratase (COG0077; EC 4.2.1.51): GWK36_RS08130 (WP_166270716.1, 366 aa)
- TyrA, Prephenate dehydrogenase (COG0287; EC 1.3.1.12): GWK36_RS08120 (WP_166270714.1, 291 aa)
- TrpE, Anthranilate/para-aminobenzoate synthases component I (COG0147): GWK36_RS01255 (WP_166269388.1, 499 aa), GWK36_RS07590 (WP_246237820.1, 463 aa)
- PabA, Anthranilate/para-aminobenzoate synthase component II (glutamine amidotransferase) (COG0512): GWK36_RS02360 (WP_166269759.1, 193 aa)
- TrpD, Anthranilate phosphoribosyltransferase glycosyltransferase domain (COG0547; EC 2.4.2.18): GWK36_RS02365 (WP_166269761.1, 340 aa), GWK36_RS07495 (WP_166270615.1, 369 aa)
- TrpF, Phosphoribosylanthranilate isomerase (COG0135; EC 5.3.1.24): GWK36_RS01150 (WP_166272328.1, 216 aa)
- TrpC, Indole-3-glycerol phosphate synthase (COG0134; EC 4.1.1.48): GWK36_RS02370 (WP_166269763.1, 269 aa)
- TrpA, Tryptophan synthase alpha chain (COG0159; EC 4.2.1.20): GWK36_RS01160 (WP_166269358.1, 269 aa)
- TrpB, Tryptophan synthase beta chain (COG0133; EC 4.2.1.20): GWK36_RS01155 (WP_166269356.1, 397 aa)
- TrpB2, Predicted alternative tryptophan synthase beta-subunit (paralog of TrpB) (COG1350; EC 4.2.1.20): GWK36_RS06600 (WP_166270467.1, 453 aa)
Not found in this genome: AroGA (COG2876), AroG2 (COG3200), AroD (COG0710), AroK2 (COG1685), AroH (COG4401)
